L-threonine biosynthesis in Pseudomonas duriflava

Class: Amino-acid biosynthesis. Proteins placed by automatic annotation (unreviewed entries).

Sub-pathway: L-threonine from L-aspartate
Step 1 of 5: aspartate kinase (EC 2.7.2.4). Genes: IQ22_02915 (A0A562QAM8)
  L-aspartate + ATP = 4-phospho-L-aspartate + ADP [RHEA:23776]
Step 2 of 5: aspartate-semialdehyde dehydrogenase (EC 1.2.1.11). Genes: asd (IQ22_02927, A0A562Q8K0)
  L-aspartate 4-semialdehyde + phosphate + NADP(+) = 4-phospho-L-aspartate + NADPH + H(+) [RHEA:24284]
Step 3 of 5: homoserine dehydrogenase (EC 1.1.1.3). Genes: IQ22_00461 (A0A562QPS5)
  L-homoserine + NAD(+) = L-aspartate 4-semialdehyde + NADH + H(+) [RHEA:15757]
Step 4 of 5: homoserine kinase (EC 2.7.1.39). Genes: thrB (IQ22_01009, A0A562QIJ5)
  L-homoserine + ATP = O-phospho-L-homoserine + ADP + H(+) [RHEA:13985]
Step 5 of 5: threonine synthase (EC 4.2.3.1). Genes: IQ22_00462 (A0A562QRC2)
  O-phospho-L-homoserine + H2O = L-threonine + phosphate [RHEA:10840]
